Organism: Mus musculus (translated from human by orthology)
Evidence: text mining, prediction, high-throughput screens or automatic expansion of pathway diagrams; not curated as such by hand

Text-mined or predicted regulation:
- Transcription factors without a cited paper, each regulates transcription of [this gene product]: Ctcf, Egr1, Ets1, Znf263 [PAZAR, DoRothEA confidence D]

Target: Pth2
Identifier: Q91W27
Protein name: Tuberoinfundibular peptide of 39 residues